Organism: Corynebacterium humireducens NBRC 106098 = DSM 45392. Proteins placed by automatic annotation (unreviewed entries).

Sub-pathway: N(2)-acetyl-L-ornithine from L-glutamate
Step 1 of 4: amino-acid N-acetyltransferase (EC 2.3.1.1); glutamate N-acetyltransferase (EC 2.3.1.35). Genes: argJ (B842_06215, A0A0B5D7I1)
  L-glutamate + acetyl-CoA = N-acetyl-L-glutamate + CoA + H(+) [RHEA:24292]
  N(2)-acetyl-L-ornithine + L-glutamate = N-acetyl-L-glutamate + L-ornithine [RHEA:15349]
Step 2 of 4: acetylglutamate kinase (EC 2.7.2.8). Genes: argB (B842_06220, A0A0B5DA64)
  N-acetyl-L-glutamate + ATP = N-acetyl-L-glutamyl 5-phosphate + ADP [RHEA:14629]
Step 3 of 4: N-acetyl-gamma-glutamyl-phosphate reductase (EC 1.2.1.38). Genes: argC (B842_06210, A0A0B5D2Y0)
  N-acetyl-L-glutamate 5-semialdehyde + phosphate + NADP(+) = N-acetyl-L-glutamyl 5-phosphate + NADPH + H(+) [RHEA:21588]
Step 4 of 4: acetylornithine transaminase (EC 2.6.1.11). Genes: argD (B842_06225, A0A0B5DBG4)
  N(2)-acetyl-L-ornithine + 2-oxoglutarate = N-acetyl-L-glutamate 5-semialdehyde + L-glutamate [RHEA:18049]

Sub-pathway: carbamoyl phosphate from bicarbonate
Step 1 of 1: carbamoyl-phosphate synthase (glutamine-hydrolyzing) (EC 6.3.5.5). Genes: carA (B842_07170, A0A0B5DAT9)
  hydrogencarbonate + L-glutamine + 2 ATP + H2O = carbamoyl phosphate + L-glutamate + 2 ADP + phosphate + 2 H(+) [RHEA:18633]
  L-glutamine + H2O = L-glutamate + NH4(+) [RHEA:15889]
Step 1 of 1: carbamoyl-phosphate synthase (glutamine-hydrolyzing) (EC 6.3.5.5); carbamoyl-phosphate synthase (ammonia) (EC 6.3.4.16). Genes: carB (B842_07165, A0A0B5D867)
  hydrogencarbonate + L-glutamine + 2 ATP + H2O = carbamoyl phosphate + L-glutamate + 2 ADP + phosphate + 2 H(+) [RHEA:18633]
  hydrogencarbonate + NH4(+) + 2 ATP = carbamoyl phosphate + 2 ADP + phosphate + 2 H(+) [RHEA:18029]

Sub-pathway: L-arginine from L-ornithine and carbamoyl phosphate
Step 2 of 3: argininosuccinate synthase (EC 6.3.4.5). Genes: argG (B842_06240, A0A0B5D7I7)
  L-citrulline + L-aspartate + ATP = 2-(N(omega)-L-arginino)succinate + AMP + diphosphate + H(+) [RHEA:10932]
Step 3 of 3: argininosuccinate lyase (EC 4.3.2.1). Genes: argH (B842_06245, A0A0B5DA68)
  2-(N(omega)-L-arginino)succinate = fumarate + L-arginine [RHEA:24020]

Not placed at a step:
Other members. Genes: argR (B842_06235, A0A0B5D2Y3)

Pathway: L-arginine biosynthesis (amino-acid biosynthesis) in Corynebacterium humireducens NBRC 106098 = DSM 45392.
